Purine biosynthesis in Halomicroarcula marina DT1

Genome GCF_024218775.1 (Euryarchaeota); 17 of 20 orthologous groups present.

- PurF, Glutamine phosphoribosylpyrophosphate amidotransferase (COG0034; EC 2.4.2.14): NJQ44_RS09230 (WP_254271056.1, 480 aa)
  5-phospho-beta-D-ribosylamine + L-glutamate + diphosphate = 5-phospho-alpha-D-ribose 1-diphosphate + L-glutamine + H2O
- PurD, Phosphoribosylamine-glycine ligase (COG0151; EC 6.3.4.13): NJQ44_RS07900 (WP_254274141.1, 431 aa), NJQ44_RS14065 (WP_254271982.1, 438 aa)
  5-phospho-beta-D-ribosylamine + glycine + ATP = N(1)-(5-phospho-beta-D-ribosyl)glycinamide + ADP + phosphate + H(+)
- PurU, Formyltetrahydrofolate hydrolase (COG0788; EC 3.5.1.10): NJQ44_RS15410 (WP_254272220.1, 329 aa)
  (6R)-10-formyltetrahydrofolate + H2O = (6S)-5,6,7,8-tetrahydrofolate + formate + H(+)
- PurL1, Phosphoribosylformylglycinamidine (FGAM) synthase, synthetase domain (COG0046; EC 6.3.5.3): NJQ44_RS12290 (WP_254271640.1, 720 aa)
  N(2)-formyl-N(1)-(5-phospho-beta-D-ribosyl)glycinamide + L-glutamine + ATP + H2O = 2-formamido-N(1)-(5-O-phospho-beta-D-ribosyl)acetamidine + L-glutamate + ADP + phosphate + H(+)
- PurL2, Phosphoribosylformylglycinamidine (FGAM) synthase, glutamine amidotransferase domain (COG0047; EC 6.3.5.3): NJQ44_RS15425 (WP_254272223.1, 224 aa)
  N(2)-formyl-N(1)-(5-phospho-beta-D-ribosyl)glycinamide + L-glutamine + ATP + H2O = 2-formamido-N(1)-(5-O-phospho-beta-D-ribosyl)acetamidine + L-glutamate + ADP + phosphate + H(+)
- PurS, Phosphoribosylformylglycinamidine (FGAM) synthase, PurS subunit (COG1828; EC 6.3.5.3): NJQ44_RS15420 (WP_254272222.1, 84 aa)
  N(2)-formyl-N(1)-(5-phospho-beta-D-ribosyl)glycinamide + L-glutamine + ATP + H2O = 2-formamido-N(1)-(5-O-phospho-beta-D-ribosyl)acetamidine + L-glutamate + ADP + phosphate + H(+)
- PurM, Phosphoribosylaminoimidazole (AIR) synthetase (COG0150; EC 6.3.3.1): NJQ44_RS08475 (WP_254274251.1, 339 aa)
  2-formamido-N(1)-(5-O-phospho-beta-D-ribosyl)acetamidine + ATP = 5-amino-1-(5-phospho-beta-D-ribosyl)imidazole + ADP + phosphate + H(+)
- PurK, Phosphoribosylaminoimidazole carboxylase (NCAIR synthetase) (COG0026; EC 6.3.4.18): NJQ44_RS12795 (WP_254271737.1, 382 aa)
  5-amino-1-(5-phospho-beta-D-ribosyl)imidazole + hydrogencarbonate + ATP = 5-carboxyamino-1-(5-phospho-D-ribosyl)imidazole + ADP + phosphate + 2 H(+)
- PurE, Phosphoribosylcarboxyaminoimidazole (NCAIR) mutase (COG0041; EC 5.4.99.18): NJQ44_RS12840 (WP_254271746.1, 217 aa)
  5-carboxyamino-1-(5-phospho-D-ribosyl)imidazole + H(+) = 5-amino-1-(5-phospho-D-ribosyl)imidazole-4-carboxylate
- PurC, Phosphoribosylaminoimidazole-succinocarboxamide (SAICAR) synthase (COG0152; EC 6.3.2.6): NJQ44_RS15385 (WP_254272215.1, 344 aa)
  5-amino-1-(5-phospho-D-ribosyl)imidazole-4-carboxylate + L-aspartate + ATP = (2S)-2-[5-amino-1-(5-phospho-beta-D-ribosyl)imidazole-4-carboxamido]succinate + ADP + phosphate + 2 H(+)
- PurB, Adenylosuccinate lyase (COG0015; EC 4.3.2.2): NJQ44_RS06130 (WP_254273798.1, 463 aa)
  (1) N(6)-(1,2-dicarboxyethyl)-AMP = fumarate + AMP. (2) (2S)-2-[5-amino-1-(5-phospho-beta-D-ribosyl)imidazole-4-carboxamido]succinate = 5-amino-1-(5-phospho-beta-D-ribosyl)imidazole-4-carboxamide + fumarate
- PurH, Phosphoribosylaminoimidazolecarboxamide formyltransferase (AICAR transformylase) (COG0138; EC 2.1.2.3): NJQ44_RS06115 (WP_254273795.1, 526 aa)
  (6R)-10-formyltetrahydrofolate + 5-amino-1-(5-phospho-beta-D-ribosyl)imidazole-4-carboxamide = 5-formamido-1-(5-phospho-D-ribosyl)imidazole-4-carboxamide + (6S)-5,6,7,8-tetrahydrofolate
- PurO, Archaeal IMP cyclohydrolase (COG3363; EC 3.5.4.10): NJQ44_RS00985 (WP_254272819.1, 202 aa)
  IMP + H2O = 5-formamido-1-(5-phospho-D-ribosyl)imidazole-4-carboxamide
- PurA, Adenylosuccinate synthase (COG0104; EC 6.3.4.4): NJQ44_RS12535 (WP_254271688.1, 458 aa)
  IMP + L-aspartate + GTP = N(6)-(1,2-dicarboxyethyl)-AMP + GDP + phosphate + 2 H(+)
- GuaB, IMP dehydrogenase/GMP reductase (COG0516; EC 1.1.1.205): NJQ44_RS09340 (WP_254271077.1, 494 aa)
  IMP + NAD(+) + H2O = XMP + NADH + H(+)
- GuaA1, GMP synthase, glutamine amidotransferase domain (COG0518; EC 6.3.5.2): NJQ44_RS01915 (WP_254272994.1, 237 aa), NJQ44_RS05005 (WP_254273584.1, 189 aa)
  XMP + L-glutamine + ATP + H2O = GMP + L-glutamate + AMP + diphosphate + 2 H(+)
- GuaA2, GMP synthase, PP-ATPase domain/subunit (COG0519; EC 6.3.5.2): NJQ44_RS14345 (WP_254272035.1, 305 aa)
  XMP + L-glutamine + ATP + H2O = GMP + L-glutamate + AMP + diphosphate + 2 H(+)
Not found in this genome: PurN (COG0299), PurT (COG0027), PurP (COG1759)
